Fatty acids biosynthesis in Desulfocurvibacter africanus sub africanus Walvis Bay

Genome GCF_000212675.2 (Thermodesulfobacteriota); 9 of 15 orthologous groups present.

- AccA, Acetyl-CoA carboxylase alpha subunit (COG0825; EC 6.4.1.2): DESAF_RS11390 (WP_014260308.1, 750 aa)
- AccD, Acetyl-CoA carboxylase beta subunit (COG0777; EC 6.4.1.2): DESAF_RS11390 (WP_014260308.1, 750 aa)
- FabD, Malonyl CoA-acyl carrier protein transacylase (COG0331; EC 2.3.1.39): DESAF_RS13705 (WP_027367261.1, 307 aa)
- FabH, 3-oxoacyl-[acyl-carrier-protein] synthase III (COG0332; EC 2.3.1.41;EC 2.3.1.180): DESAF_RS04060 (WP_014258990.1, 346 aa), DESAF_RS06335 (WP_014259408.1, 384 aa), DESAF_RS11790 (WP_014260380.1, 332 aa)
- FabG, 3-oxoacyl-[acyl-carrier-protein] reductase (COG1028; EC 1.1.1.100): DESAF_RS00380 (WP_014258316.1, 272 aa), DESAF_RS03550 (WP_014258899.1, 247 aa), DESAF_RS11685 (WP_014260361.1, 250 aa), DESAF_RS11785 (WP_014260379.1, 247 aa), DESAF_RS12455 (WP_014260509.1, 264 aa), DESAF_RS14745 (WP_014260908.1, 287 aa), DESAF_RS18330 (WP_014261548.1, 242 aa)
- FabA, 3-hydroxymyristoyl/3-hydroxydecanoyl-[acyl carrier protein] dehydratase (COG0764; EC 4.2.1.59): DESAF_RS13815 (WP_005983338.1, 157 aa), DESAF_RS18390 (WP_014261559.1, 129 aa)
- FabI, Enoyl-[acyl-carrier-protein] reductase (COG0623; EC 1.3.1.9): DESAF_RS16025 (WP_014261132.1, 254 aa)
- FabB, 3-oxoacyl-[acyl-carrier-protein] synthase (COG0304; EC 2.3.1.41): DESAF_RS11775 (WP_014260378.1, 413 aa), DESAF_RS18335 (WP_014261549.1, 405 aa), DESAF_RS18345 (WP_014261551.1, 410 aa), DESAF_RS18400 (WP_014261561.1, 401 aa), DESAF_RS18405 (WP_014261562.1, 246 aa), DESAF_RS18440 (WP_014261567.1, 401 aa)
- AcpP, Acyl carrier protein (COG0236): DESAF_RS06270 (WP_014259396.1, 87 aa), DESAF_RS06660 (WP_014259464.1, 904 aa), DESAF_RS06960 (WP_014259520.1, 87 aa), DESAF_RS11780 (WP_005987099.1, 76 aa), DESAF_RS18350 (WP_005984252.1, 85 aa), DESAF_RS18435 (WP_005984269.1, 84 aa)
Not found in this genome: AccB (COG0511), AccC (COG0439), PaaJ (COG0183), FadB (COG1250), CaiD (COG1024), CaiA (COG1960)
